Organism: Papio anubis. Proteins placed by automatic annotation (unreviewed entries).

Member: beta-ketoacyl-[acyl-carrier-protein] synthase I (EC 2.3.1.41). Genes: ENSPANG00000012595.3 (A0A096MP89)
  a fatty acyl-[ACP] + malonyl-[ACP] + H(+) = a 3-oxoacyl-[ACP] + holo-[ACP] + CO2 [RHEA:22836]
  hexanoyl-[ACP] + malonyl-[ACP] + H(+) = 3-oxooctanoyl-[ACP] + holo-[ACP] + CO2 [RHEA:41836]
  dodecanoyl-[ACP] + malonyl-[ACP] + H(+) = 3-oxotetradecanoyl-[ACP] + holo-[ACP] + CO2 [RHEA:41884]
  octanoyl-[ACP] + malonyl-[ACP] + H(+) = 3-oxodecanoyl-[ACP] + holo-[ACP] + CO2 [RHEA:41852]
  tetradecanoyl-[ACP] + malonyl-[ACP] + H(+) = 3-oxohexadecanoyl-[ACP] + holo-[ACP] + CO2 [RHEA:41900]
  decanoyl-[ACP] + malonyl-[ACP] + H(+) = 3-oxododecanoyl-[ACP] + holo-[ACP] + CO2 [RHEA:41868]
  butanoyl-[ACP] + malonyl-[ACP] + H(+) = 3-oxohexanoyl-[ACP] + holo-[ACP] + CO2 [RHEA:41820]
Member: very-long-chain 3-oxoacyl-CoA synthase (EC 2.3.1.199). Genes: ELOVL1 (A0A096N934), ELOVL4 (A0A096NQ85), ELOVL7 (A0A8I5NFD4)
  a very-long-chain acyl-CoA + malonyl-CoA + H(+) = a very-long-chain 3-oxoacyl-CoA + CO2 + CoA [RHEA:32727]
Member: very-long-chain 3-oxoacyl-CoA synthase (EC 2.3.1.199). Genes: ELOVL6 (A0A096MRK4)
  a very-long-chain acyl-CoA + malonyl-CoA + H(+) = a very-long-chain 3-oxoacyl-CoA + CO2 + CoA [RHEA:32727]
  hexadecanoyl-CoA + malonyl-CoA + H(+) = 3-oxooctadecanoyl-CoA + CO2 + CoA [RHEA:35315]
  (9Z,12Z)-octadecadienoyl-CoA + malonyl-CoA + H(+) = (11Z,14Z)-3-oxoicosa-11,14-dienoyl-CoA + CO2 + CoA [RHEA:36503]
  (9Z,12Z,15Z)-octadecatrienoyl-CoA + malonyl-CoA + H(+) = (11Z,14Z,17Z)-3-oxoeicosatrienoyl-CoA + CO2 + CoA [RHEA:36523]
  (9Z)-octadecenoyl-CoA + malonyl-CoA + H(+) = 3-oxo-(11Z)-eicosenoyl-CoA + CO2 + CoA [RHEA:36511]
  (9Z)-hexadecenoyl-CoA + malonyl-CoA + H(+) = 3-oxo-(11Z)-octadecenoyl-CoA + CO2 + CoA [RHEA:39675]
  dodecanoyl-CoA + malonyl-CoA + H(+) = 3-oxotetradecanoyl-CoA + CO2 + CoA [RHEA:60140]
  tetradecanoyl-CoA + malonyl-CoA + H(+) = 3-oxohexadecanoyl-CoA + CO2 + CoA [RHEA:39167]
Member: [acyl-carrier-protein] S-malonyltransferase (EC 2.3.1.39). Genes: ENSPANG00000009929.3 (A0A8I5N8C3)
  holo-[ACP] + malonyl-CoA = malonyl-[ACP] + CoA [RHEA:41792]
Member: very-long-chain (3R)-3-hydroxyacyl-CoA dehydratase (EC 4.2.1.134). Genes: ENSPANG00000026370.3 (A0A096NFP5), ENSPANG00000016698.4 (A0A096NMD9), ENSPANG00000025246.3 (A0A096P1G1), ENSPANG00000023152.3 (A0A096P3L8)
  a very-long-chain (3R)-3-hydroxyacyl-CoA = a very-long-chain (2E)-enoyl-CoA + H2O [RHEA:45812]
  (3R)-hydroxyhexadecanoyl-CoA = (2E)-hexadecenoyl-CoA + H2O [RHEA:39159]

Pathway: fatty acid biosynthesis (lipid metabolism) in Papio anubis.
